MapMan bin: RNA biosynthesis > RNA polymerase III-dependent transcription > TFIIIb transcription factor complex > component *(BDP1)
Species: Solanum tuberosum
Database: MapMan bin assignment (Mercator4 v7, UniTato)
Identifier: 14.4.3.2
Parent bin: RNA biosynthesis > RNA polymerase III-dependent transcription > TFIIIb transcription factor complex

Genes assigned to this bin (1):
- Soltu.DM.02G021450
